L-isoleucine biosynthesis in Streptomyces mimosae

Class: Amino-acid biosynthesis. Proteins placed by automatic annotation (unreviewed entries).

Sub-pathway: 2-oxobutanoate from pyruvate
Step 1 of 3: (R)-citramalate synthase (EC 2.3.3.21). Genes: FH607_013280 (A0A5N6AAN3)
  pyruvate + acetyl-CoA + H2O = (3R)-citramalate + CoA + H(+) [RHEA:19045]

Sub-pathway: L-isoleucine from 2-oxobutanoate
Step 1 of 4: acetolactate synthase (EC 2.2.1.6). Genes: ilvN (FH607_013210, A0A5N6AB45), FH607_013205 (A0A5N6ADK1)
  2 pyruvate + H(+) = (2S)-2-acetolactate + CO2 [RHEA:25249]
Step 2 of 4: ketol-acid reductoisomerase (NADP(+)) (EC 1.1.1.86); ketol-acid reductoisomerase [NAD(P)(+)] (EC 1.1.1.383). Genes: ilvC (FH607_013215, A0A5N6ACE4)
  (2R)-2,3-dihydroxy-3-methylbutanoate + NADP(+) = (2S)-2-acetolactate + NADPH + H(+) [RHEA:22068]
  (2R,3R)-2,3-dihydroxy-3-methylpentanoate + NADP(+) = (S)-2-ethyl-2-hydroxy-3-oxobutanoate + NADPH + H(+) [RHEA:13493]
Step 3 of 4: dihydroxy-acid dehydratase (EC 4.2.1.9). Genes: ilvD (FH607_018330, A0A5N6A673)
  (2R,3R)-2,3-dihydroxy-3-methylpentanoate = (S)-3-methyl-2-oxopentanoate + H2O [RHEA:27694]
  (2R)-2,3-dihydroxy-3-methylbutanoate = 3-methyl-2-oxobutanoate + H2O [RHEA:24809]
Step 4 of 4: branched-chain-amino-acid transaminase (EC 2.6.1.42). Genes: FH607_013270 (A0A5N6ACA4)
  L-leucine + 2-oxoglutarate = 4-methyl-2-oxopentanoate + L-glutamate [RHEA:18321]
  L-valine + 2-oxoglutarate = 3-methyl-2-oxobutanoate + L-glutamate [RHEA:24813]
  L-isoleucine + 2-oxoglutarate = (S)-3-methyl-2-oxopentanoate + L-glutamate [RHEA:24801]
Step 4 of 4: branched-chain-amino-acid transaminase (EC 2.6.1.42). Genes: ilvE (FH607_001325, A0A5N6ASZ9)
  L-valine + 2-oxoglutarate = 3-methyl-2-oxobutanoate + L-glutamate [RHEA:24813]
  L-isoleucine + 2-oxoglutarate = (S)-3-methyl-2-oxopentanoate + L-glutamate [RHEA:24801]
  L-leucine + 2-oxoglutarate = 4-methyl-2-oxopentanoate + L-glutamate [RHEA:18321]

Not placed at a step:
Other members. Genes: FH607_007775 (A0A5N6AJW8)
